Organism: Aegilops tauschii
Source: MapMan bin assignment (PLAZA 5.0)

Genes assigned to this bin (9):
AET1Gv20946100, AET2Gv20669700, AET2Gv21077100, AET3Gv20036200, AET3Gv21213700, AET4Gv20136400, AET4Gv20825200, AET5Gv21225700, AET5Gv21227200

MapMan bin: Carbohydrate metabolism > sucrose metabolism > degradation > invertase activities > acid beta-fructofuranosidase (CWIN)
Identifier: 3.1.4.1.1
Parent bin: Carbohydrate metabolism > sucrose metabolism > degradation > invertase activities
